Anther and pollen development

Organism: Helianthus annuus
Source: Plant Reactome R-HAN-8986768; GO: anther development (GO:0048653)

Inferred computationally, by protein orthology, from the curated rice pathway; names of forms and residue numbers follow that pathway's proteins.

Part of: Reproductive structure development

Steps (the source gives no order):

Reaction 1: Localization of CP1
Outputs: Homologues of CP1
Takes place in: extracellular region
Where:
  Homologues of CP1 = any of LOC110936109, LOC110915800, LOC110879387

Reaction 2: Localization of DEX1
Outputs: LOC110916374
Takes place in: endoplasmic reticulum membrane

Reaction 3: Localization of DPW
Outputs: Homologues of DPW
Takes place in: plastid
Where:
  Homologues of DPW = any of LOC110896318, LOC110879315

Genes (6): LOC110879315, LOC110879387, LOC110896318, LOC110915800, LOC110916374, LOC110936109